A KEGG organism pathway
Organism: Lachancea thermotolerans (Eukaryotes > Fungi > Ascomycetes > Saccharomycetes)
Derived from the reference map by orthology, which does not show that the pathway is active here.

[Reaction sequence 1]
1) beta-D-Glucose 6-phosphate => D-Glucono-1,5-lactone 6-phosphate. beta-D-Glucose 6-phosphate + NADP+ <=> D-Glucono-1,5-lactone 6-phosphate + NADPH + H+ (R02736, EC 1.1.1.363, 1.1.1.49). Catalysed by glucose-6-phosphate 1-dehydrogenase: KLTH0H00374g. Alternatively: beta-D-Glucose 6-phosphate + NAD+ <=> D-Glucono-1,5-lactone 6-phosphate + NADH + H+ (R10907, EC 1.1.1.363). Catalysed by glucose-6-phosphate 1-dehydrogenase: KLTH0H00374g.
2) D-Glucono-1,5-lactone 6-phosphate => 6-Phospho-D-gluconate. D-Glucono-1,5-lactone 6-phosphate + H2O <=> 6-Phospho-D-gluconate (R02035, EC 3.1.1.31). Catalysed by 6-phosphogluconolactonase: KLTH0A06864g, KLTH0H00836g.
3) 6-Phospho-D-gluconate => D-Ribulose 5-phosphate. 6-Phospho-D-gluconate + NADP+ <=> D-Ribulose 5-phosphate + CO2 + NADPH + H+ (R01528, EC 1.1.1.44). Catalysed by 6-phosphogluconate dehydrogenase: KLTH0B08668g. Alternatively: 6-Phospho-D-gluconate + NAD+ <=> D-Ribulose 5-phosphate + CO2 + NADH + H+ (R10221, EC 1.1.1.343). Catalysed by 6-phosphogluconate dehydrogenase: KLTH0B08668g.
4) D-Ribulose 5-phosphate <=> D-Xylulose 5-phosphate (R01529, EC 5.1.3.1). Catalysed by ribulose-phosphate 3-epimerase: KLTH0F06116g.
5) From the product of step 3: D-Ribulose 5-phosphate <=> D-Ribose 5-phosphate. D-Ribose 5-phosphate <=> D-Ribulose 5-phosphate (R01056, EC 5.3.1.6). Catalysed by ribose 5-phosphate isomerase A: KLTH0G08052g.
6) D-Ribose 5-phosphate + D-Xylulose 5-phosphate <=> Sedoheptulose 7-phosphate + D-Glyceraldehyde 3-phosphate. Sedoheptulose 7-phosphate + D-Glyceraldehyde 3-phosphate <=> D-Ribose 5-phosphate + D-Xylulose 5-phosphate (R01641, EC 2.2.1.1). Catalysed by transketolase: KLTH0F11836g.
7) Sedoheptulose 7-phosphate + D-Glyceraldehyde 3-phosphate <=> D-Erythrose 4-phosphate + D-Fructose 6-phosphate (R08575, EC 2.2.1.2). Catalysed by transaldolase: KLTH0G17380g.
8) D-Erythrose 4-phosphate + D-Xylulose 5-phosphate <=> D-Fructose 6-phosphate + D-Glyceraldehyde 3-phosphate. D-Fructose 6-phosphate + D-Glyceraldehyde 3-phosphate <=> D-Erythrose 4-phosphate + D-Xylulose 5-phosphate (R01067, EC 2.2.1.1). Catalysed by transketolase: KLTH0F11836g.
9) D-Fructose 6-phosphate <=> alpha-D-Glucose 6-phosphate. alpha-D-Glucose 6-phosphate <=> D-Fructose 6-phosphate (R13199, EC 5.3.1.9). Catalysed by glucose-6-phosphate isomerase: KLTH0E12672g.
10) alpha-D-Glucose 6-phosphate <=> beta-D-Glucose 6-phosphate (R02739, EC 5.3.1.9). Catalysed by glucose-6-phosphate isomerase: KLTH0E12672g.

[Reaction sequence 2 (genes listed for only part of it)]
1) D-Ribulose 5-phosphate + Formaldehyde <=> D-arabino-Hex-3-ulose 6-phosphate. Reaction R05338. No gene is listed for this step.
2) D-arabino-Hex-3-ulose 6-phosphate <=> D-Fructose 6-phosphate. Reaction R05339. No gene is listed for this step.
3) D-Fructose 6-phosphate => D-Fructose 1,6-bisphosphate. ATP + D-Fructose 6-phosphate <=> ADP + D-Fructose 1,6-bisphosphate (R00756, EC 2.7.1.11). Catalysed by 6-phosphofructokinase 1: KLTH0A05874g, KLTH0B04576g.
4) D-Fructose 1,6-bisphosphate <=> D-Glyceraldehyde 3-phosphate. D-Fructose 1,6-bisphosphate <=> Glycerone phosphate + D-Glyceraldehyde 3-phosphate (R01068, EC 4.1.2.13). Catalysed by fructose-bisphosphate aldolase, class II: KLTH0D08250g.

[Further reactions]
  D-Ribose 5-phosphate <=> 5-Phospho-alpha-D-ribose 1-diphosphate. ATP + D-Ribose 5-phosphate <=> AMP + 5-Phospho-alpha-D-ribose 1-diphosphate (R01049, EC 2.7.6.1). Catalysed by ribose-phosphate pyrophosphokinase: KLTH0C06710g, KLTH0D07172g, KLTH0D15026g, KLTH0F06556g.
  D-Fructose 1,6-bisphosphate => D-Fructose 6-phosphate. D-Fructose 1,6-bisphosphate + H2O <=> D-Fructose 6-phosphate + Orthophosphate (R00762, EC 3.1.3.11). Catalysed by fructose-1,6-bisphosphatase I: KLTH0D13794g.
  alpha-D-Glucose 6-phosphate <=> beta-D-Fructose 6-phosphate (R02740, EC 5.3.1.9). Catalysed by glucose-6-phosphate isomerase: KLTH0E12672g.
  D-Gluconic acid => 6-Phospho-D-gluconate. ATP + D-Gluconic acid <=> ADP + 6-Phospho-D-gluconate (R01737, EC 2.7.1.12). Catalysed by gluconokinase: KLTH0E11132g.
  D-Ribose <=> D-Ribose 5-phosphate. ATP + D-Ribose <=> ADP + D-Ribose 5-phosphate (R01051, EC 2.7.1.15). Catalysed by ribokinase: KLTH0F03696g.
  alpha-D-Ribose 1-phosphate <=> D-Ribose 5-phosphate (R01057, EC 5.4.2.2). Catalysed by phosphoglucomutase: KLTH0C03872g, KLTH0D04796g.
  Deoxyribose <=> 2-Deoxy-D-ribose 5-phosphate. 2-Deoxy-D-ribose 5-phosphate + ADP <=> Deoxyribose + ATP (R02750, EC 2.7.1.15). Catalysed by ribokinase: KLTH0F03696g.

The pathway described above: Pentose phosphate pathway - Lachancea thermotolerans
KEGG pathway lth00030
Class: Metabolism > Carbohydrate metabolism

[Modules complete in this genome]
  Pentose phosphate pathway (Pentose phosphate cycle) (M00004)
  PRPP biosynthesis, ribose-5P => PRPP (M00005)
  Pentose phosphate pathway, oxidative phase, glucose-6P => ribulose-5P (M00006)
  Pentose phosphate pathway, non-oxidative phase, fructose-6P => ribose-5P (M00007)
